A KEGG organism pathway
Organism: Micromonospora tulbaghiae (Prokaryotes > Bacteria > Actinomycetota > Micromonospora)
Genes are placed on KEGG's reference pathway by orthology. The organism may not use every step.

## Reactions
  1D-myo-Inositol 3-phosphate => myo-Inositol. 1D-myo-Inositol 3-phosphate + H2O <=> myo-Inositol + Orthophosphate (R01187, EC 3.1.3.25). Catalysed by myo-inositol-1(or 4)-monophosphatase: CSH63_08165, CSH63_12005, CSH63_16315.
  Inositol 1-phosphate => myo-Inositol. Inositol 1-phosphate + H2O <=> myo-Inositol + Orthophosphate (R01185, EC 3.1.3.25). Catalysed by myo-inositol-1(or 4)-monophosphatase: CSH63_08165, CSH63_12005, CSH63_16315.
  myo-Inositol <=> 2,4,6/3,5-Pentahydroxycyclohexanone. myo-Inositol + NAD+ <=> 2,4,6/3,5-Pentahydroxycyclohexanone + NADH + H+ (R01183, EC 1.1.1.18). Catalysed by myo-inositol 2-dehydrogenase / D-chiro-inositol 1-dehydrogenase: CSH63_10710, CSH63_12010.
  3-Oxopropanoate => Acetyl-CoA. 3-Oxopropanoate + CoA + NAD+ <=> Acetyl-CoA + CO2 + NADH + H+ (R00705, EC 1.2.1.18, 1.2.1.27). Catalysed by malonate-semialdehyde dehydrogenase (acetylating) / methylmalonate-semialdehyde dehydrogenase: mmsA (CSH63_32450).
  3-Oxopropanoate => Acetyl-CoA. 3-Oxopropanoate + CoA + NADP+ <=> Acetyl-CoA + CO2 + NADPH + H+ (R00706, EC 1.2.1.18). Catalysed by malonate-semialdehyde dehydrogenase (acetylating) / methylmalonate-semialdehyde dehydrogenase: mmsA.
  Glycerone phosphate => D-Glyceraldehyde 3-phosphate. D-Glyceraldehyde 3-phosphate <=> Glycerone phosphate (R01015, EC 5.3.1.1). Catalysed by triosephosphate isomerase (TIM): CSH63_02980.
  1D-myo-Inositol 3-phosphate => 1-Phosphatidyl-1D-myo-inositol 3-phosphate. 1D-myo-Inositol 3-phosphate + CDP-diacylglycerol <=> 1-Phosphatidyl-1D-myo-inositol 3-phosphate + CMP (R13328, EC 2.7.8.-). Catalysed by phosphatidylinositol phosphate synthase: CSH63_13470.
  myo-Inositol 4-phosphate => myo-Inositol. myo-Inositol 4-phosphate + H2O <=> myo-Inositol + Orthophosphate (R01186, EC 3.1.3.25). Catalysed by myo-inositol-1(or 4)-monophosphatase: CSH63_08165, CSH63_12005, CSH63_16315.
  D-Glucose 6-phosphate <=> 1D-myo-Inositol 3-phosphate (R07324, EC 5.5.1.4). Catalysed by myo-inositol-1-phosphate synthase: CSH63_00585, CSH63_11960, CSH63_26260.
  1D-chiro-Inositol <=> 1-Keto-D-chiro-inositol. 1D-chiro-Inositol + NAD+ <=> 1-Keto-D-chiro-inositol + NADH + H+ (R09951, EC 1.1.1.369). Catalysed by myo-inositol 2-dehydrogenase / D-chiro-inositol 1-dehydrogenase: CSH63_10710, CSH63_12010.

This pathway is Inositol phosphate metabolism - Micromonospora tulbaghiae.
KEGG pathway mtua00562
Class: Metabolism > Carbohydrate metabolism
